N-acetylneuraminate metabolism in Streptomyces toyocaensis

Class: Amino-sugar metabolism. Proteins placed by automatic annotation (unreviewed entries).

Member: N-acylneuraminate cytidylyltransferase (EC 2.7.7.43). Genes: BU52_13230 (A0A081XT69)
  an N-acylneuraminate + CTP = a CMP-N-acyl-beta-neuraminate + diphosphate [RHEA:11344]
